Tryptophan metabolism - Venatoribacter cucullus
KEGG pathway vcw00380
Organism: Venatoribacter cucullus (Prokaryotes > Bacteria > other Gammaproteobacteria > Venatoribacter)
Genes are placed on KEGG's reference pathway by orthology. The organism may not use every step.
Class: Metabolism > Amino acid metabolism

Reactions:
* 3-Hydroxyanthranilate => Cinnavalininate. 2 3-Hydroxyanthranilate + 4 Oxygen <=> Cinnavalininate + 2 Superoxide + 2 Hydrogen peroxide + 2 H+ (R02670, EC 1.11.1.21). Catalysed by catalase-peroxidase: katG (GJQ55_04560), katG (GJQ55_08075).
* 2-Oxoadipate => Glutaryl-CoA. 2-Oxoadipate + CoA + NAD+ <=> Glutaryl-CoA + CO2 + NADH + H+ (R01933, EC 1.2.1.-). Catalysed by dihydrolipoyl dehydrogenase: lpdA (GJQ55_05945); 2-oxoglutarate dehydrogenase E2 component (dihydrolipoamide succinyltransferase): odhB (GJQ55_05940).
* Crotonoyl-CoA => (S)-3-Hydroxybutanoyl-CoA. (S)-3-Hydroxybutanoyl-CoA <=> Crotonoyl-CoA + H2O (R03026, EC 4.2.1.17). Catalysed by 3-hydroxyacyl-CoA dehydrogenase / enoyl-CoA hydratase / 3-hydroxybutyryl-CoA epimerase: GJQ55_03380; 3-hydroxyacyl-CoA dehydrogenase / enoyl-CoA hydratase / 3-hydroxybutyryl-CoA epimerase / enoyl-CoA isomerase: fadB (GJQ55_08775).
* (S)-3-Hydroxybutanoyl-CoA => Acetoacetyl-CoA. (S)-3-Hydroxybutanoyl-CoA + NAD+ <=> Acetoacetyl-CoA + NADH + H+ (R01975, EC 1.1.1.35). Catalysed by 3-hydroxyacyl-CoA dehydrogenase / enoyl-CoA hydratase / 3-hydroxybutyryl-CoA epimerase: GJQ55_03380; 3-hydroxyacyl-CoA dehydrogenase / enoyl-CoA hydratase / 3-hydroxybutyryl-CoA epimerase / enoyl-CoA isomerase: fadB.
* Acetoacetyl-CoA => Acetyl-CoA. 2 Acetyl-CoA <=> CoA + Acetoacetyl-CoA (R00238, EC 2.3.1.9). Catalysed by acetyl-CoA C-acetyltransferase: GJQ55_08595, GJQ55_00775, GJQ55_02615, GJQ55_03375.
